Organism: Homo sapiens
Evidence: text mining, prediction, high-throughput screens or automatic expansion of pathway diagrams; not curated as such by hand

Text-mined or predicted regulation:
Transcription factors without a cited paper, each regulates transcription of [this gene product]: CTCF, ESR1, ETS1, RUNX1, STAT1 [PAZAR, DoRothEA confidence D]

Intercellular roles and location: transmembrane

Target: C12orf56
Identifier: Q8IXR9
Protein name: Uncharacterized protein C12orf56